Organism: Rhodoblastus acidophilus. Proteins placed by automatic annotation (unreviewed entries).

Sub-pathway: 1-deoxy-D-xylulose 5-phosphate from D-glyceraldehyde 3-phosphate and pyruvate
Step 1 of 1: 1-deoxy-D-xylulose-5-phosphate synthase (EC 2.2.1.7). Genes: dxs (SAMN06265338_101755, A0A212QLD9)
  D-glyceraldehyde 3-phosphate + pyruvate + H(+) = 1-deoxy-D-xylulose 5-phosphate + CO2 [RHEA:12605]

Pathway: 1-deoxy-D-xylulose 5-phosphate biosynthesis (metabolic intermediate biosynthesis) in Rhodoblastus acidophilus.
